Ubiquinone biosynthesis in Desulfuromonas thiophila

Class: Cofactor biosynthesis. Proteins placed by automatic annotation (unreviewed entries).

Member: demethylmenaquinone methyltransferase (EC 2.1.1.163). Genes: menG (SAMN05661003_12512, A0A1G7EZZ7)
  a 2-demethylmenaquinol + S-adenosyl-L-methionine = a menaquinol + S-adenosyl-L-homocysteine + H(+) [RHEA:42640]
